Organism: Quercus lobata
Source: MapMan bin assignment (PLAZA 5.0)

Genes assigned to this bin (4):
LOC115964164, LOC115979166, QL03p065820, QL09p048132

MapMan bin: Phytohormone action > abscisic acid > transport > abscisic acid transporter (AIT)
Identifier: 11.1.4.1
Parent bin: Phytohormone action > abscisic acid > transport
